L-lysine degradation via saccharopine pathway in Aneurinibacillus aneurinilyticus ATCC 12856

Class: Amino-acid degradation. Proteins placed by automatic annotation (unreviewed entries).

Sub-pathway: glutaryl-CoA from L-lysine
Step 6 of 6: dihydrolipoyllysine-residue succinyltransferase (EC 2.3.1.61). Genes: HMPREF0083_02824 (U1YE22)
  N(6)-[(R)-dihydrolipoyl]-L-lysyl-[protein] + succinyl-CoA = N(6)-[(R)-S(8)-succinyldihydrolipoyl]-L-lysyl-[protein] + CoA [RHEA:15213]
